External stimuli response > temperature > cold response > cold-responsive mRNA chaperone (CSD)
Vaccinium macrocarpon, MapMan bin assignment (PLAZA 5.0)

Identifier: 26.4.3.2
Parent bin: External stimuli response > temperature > cold response

Genes assigned to this bin (2):
- vmacro22139
- vmacro18410
